Amino sugar and nucleotide sugar metabolism - Thioalkalivibrio nitratireducens
KEGG pathway tni00520
Organism: Thioalkalivibrio nitratireducens (Prokaryotes > Bacteria > other Gammaproteobacteria > Thioalkalivibrio)
The steps and any description are KEGG's general ones. This genome's genes are matched to them by orthology.
Class: Metabolism > Glycan biosynthesis and metabolism

[UDP-MurNAc biosynthesis, Fru-6P => UDP-MurNAc (module M00995, complete in this genome)]
Step 1: D-Fructose 6-phosphate => D-Glucosamine 6-phosphate. L-Glutamine + D-Fructose 6-phosphate <=> L-Glutamate + D-Glucosamine 6-phosphate (R00768, EC 2.6.1.16). Catalysed by glutamine---fructose-6-phosphate transaminase (isomerizing): glmS_[H] (TVNIR_3719).
Step 2: D-Glucosamine 6-phosphate <=> alpha-D-Glucosamine 1-phosphate. alpha-D-Glucosamine 1-phosphate <=> D-Glucosamine 6-phosphate (R02060, EC 5.4.2.10). Catalysed by phosphoglucosamine mutase: glmM_[H] (TVNIR_3129).
Step 3: alpha-D-Glucosamine 1-phosphate => N-Acetyl-alpha-D-glucosamine 1-phosphate. Acetyl-CoA + alpha-D-Glucosamine 1-phosphate <=> CoA + N-Acetyl-alpha-D-glucosamine 1-phosphate (R05332, EC 2.3.1.157). Catalysed by bifunctional UDP-N-acetylglucosamine pyrophosphorylase / glucosamine-1-phosphate N-acetyltransferase: glmU_[H] (TVNIR_3718).
Step 4: N-Acetyl-alpha-D-glucosamine 1-phosphate => UDP-N-acetyl-alpha-D-glucosamine. UTP + N-Acetyl-alpha-D-glucosamine 1-phosphate <=> Diphosphate + UDP-N-acetyl-alpha-D-glucosamine (R00416, EC 2.7.7.23). Catalysed by bifunctional UDP-N-acetylglucosamine pyrophosphorylase / glucosamine-1-phosphate N-acetyltransferase: glmU_[H].
Step 5: UDP-N-acetyl-alpha-D-glucosamine => UDP-N-acetyl-3-(1-carboxyvinyl)-D-glucosamine. Phosphoenolpyruvate + UDP-N-acetyl-alpha-D-glucosamine <=> UDP-N-acetyl-3-(1-carboxyvinyl)-D-glucosamine + Orthophosphate (R00660, EC 2.5.1.7). Catalysed by UDP-N-acetylglucosamine 1-carboxyvinyltransferase: murA_[H] (TVNIR_2629).
Step 6: UDP-N-acetyl-3-(1-carboxyvinyl)-D-glucosamine => UDP-N-acetylmuramate. UDP-N-acetylmuramate + NAD+ <=> UDP-N-acetyl-3-(1-carboxyvinyl)-D-glucosamine + NADH + H+ (R03191, EC 1.3.1.98). Catalysed by UDP-N-acetylmuramate dehydrogenase: murB_[H] (TVNIR_2602). Alternatively: UDP-N-acetylmuramate + NADP+ <=> UDP-N-acetyl-3-(1-carboxyvinyl)-D-glucosamine + NADPH + H+ (R03192, EC 1.3.1.98). Catalysed by UDP-N-acetylmuramate dehydrogenase: murB_[H].

[UDP-MurNAc biosynthesis, anhMurNAc => UDP-MurNAc (module M00996, complete in this genome)]
Step 1: 1,6-Anhydro-N-acetyl-beta-muramate => N-Acetylmuramic acid 6-phosphate. ATP + 1,6-Anhydro-N-acetyl-beta-muramate + H2O <=> ADP + N-Acetylmuramic acid 6-phosphate (R12755, EC 2.7.1.170). Catalysed by anhydro-N-acetylmuramic acid kinase: anmK_[H] (TVNIR_3444).
Step 2: N-Acetylmuramic acid 6-phosphate => N-Acetylmuramate. N-Acetylmuramic acid 6-phosphate + H2O <=> N-Acetylmuramate + Orthophosphate (R11785, EC 3.1.3.105). Catalysed by N-acetyl-D-muramate 6-phosphate phosphatase: TVNIR_1522.
Step 3: N-Acetylmuramate => N-Acetylmuramic acid alpha-1-phosphate. N-Acetylmuramate + ATP <=> N-Acetylmuramic acid alpha-1-phosphate + ADP (R11024, EC 2.7.1.221). Catalysed by N-acetylmuramate 1-kinase: TVNIR_0376.
Step 4: N-Acetylmuramic acid alpha-1-phosphate => UDP-N-acetylmuramate. N-Acetylmuramic acid alpha-1-phosphate + UTP <=> UDP-N-acetylmuramate + Diphosphate (R11025, EC 2.7.7.99). Catalysed by N-acetyl-alpha-D-muramate 1-phosphate uridylyltransferase: TVNIR_0375.

[UDP-Glc biosynthesis, Glc => UDP-Glc (module M00549, complete in this genome)]
Step 1: alpha-D-Glucose => alpha-D-Glucose 6-phosphate. ATP + alpha-D-Glucose <=> ADP + alpha-D-Glucose 6-phosphate (R01786, EC 2.7.1.2). Catalysed by glucokinase: glk_[H] (TVNIR_2210).
Step 2: alpha-D-Glucose 6-phosphate <=> D-Glucose 1-phosphate. D-Glucose 1-phosphate <=> alpha-D-Glucose 6-phosphate (R00959, EC 5.4.2.2). Catalysed by phosphoglucomutase: TVNIR_1448; phosphomannomutase / phosphoglucomutase: xanA_[H] (TVNIR_0061).
Step 3: D-Glucose 1-phosphate <=> UDP-glucose. UTP + D-Glucose 1-phosphate <=> Diphosphate + UDP-glucose (R00289, EC 2.7.7.9). Catalysed by UTP--glucose-1-phosphate uridylyltransferase: gtaB_[H] (TVNIR_1801).

[UDP-Xyl/L-Ara biosynthesis, UDP-Glc => UDP-Xyl => UDP-L-Ala (module M00997, complete in this genome)]
Step 1: UDP-glucose => UDP-glucuronate. UDP-glucose + H2O + 2 NAD+ <=> UDP-glucuronate + 2 NADH + 2 H+ (R00286, EC 1.1.1.22). Catalysed by UDPglucose 6-dehydrogenase: udg_[H] (TVNIR_0060).
Step 2: UDP-glucuronate => UDP-D-xylose. UDP-glucuronate <=> UDP-D-xylose + CO2 (R01384, EC 4.1.1.35). Catalysed by UDP-glucuronate decarboxylase: yfbG_[C] (TVNIR_3849).
Step 3: UDP-D-xylose <=> UDP-L-arabinose. UDP-L-arabinose <=> UDP-D-xylose (R01473, EC 5.1.3.5). Catalysed by UDP-arabinose 4-epimerase: exoB_[H] (TVNIR_3850).

[GDP-Man biosynthesis, Fru-6P => GDP-Man (module M01000, complete in this genome)]
Step 1: D-Fructose 6-phosphate <=> D-Mannose 6-phosphate. D-Mannose 6-phosphate <=> D-Fructose 6-phosphate (R00772, EC 5.3.1.8). Catalysed by mannose-1-phosphate guanylyltransferase / mannose-6-phosphate isomerase: xanB_[H] (TVNIR_0062).
Step 2: D-Mannose 6-phosphate <=> D-Mannose 1-phosphate (R01818, EC 5.4.2.8). Catalysed by phosphomannomutase / phosphoglucomutase: xanA_[H].
Step 3: D-Mannose 1-phosphate <=> GDP-mannose. GTP + D-Mannose 1-phosphate <=> Diphosphate + GDP-mannose (R00885, EC 2.7.7.13). Catalysed by mannose-1-phosphate guanylyltransferase / mannose-6-phosphate isomerase: xanB_[H].

[Further reactions]
* UDP-glucuronate <=> UDP-D-galacturonate (R01385, EC 5.1.3.6). Catalysed by UDP-glucuronate 4-epimerase: capI_[H] (TVNIR_0056).
* UDP-N-acetyl-alpha-D-glucosamine <=> UDP-N-acetyl-D-mannosamine (R00420, EC 5.1.3.14). Catalysed by UDP-N-acetylglucosamine 2-epimerase (non-hydrolysing): wecB_[H] (TVNIR_0625).
* N-Acetyl-D-glucosamine => N-Acetyl-alpha-D-glucosamine 1-phosphate. N-Acetyl-D-glucosamine + ATP <=> N-Acetyl-alpha-D-glucosamine 1-phosphate + ADP (R08968, EC 2.7.1.162, 2.7.1.-). Catalysed by N-acetylmuramate 1-kinase: TVNIR_0376.
* Chitobiose => N-Acetyl-D-glucosamine. Chitobiose + H2O <=> 2 N-Acetyl-D-glucosamine (R00022, EC 3.2.1.52). Catalysed by beta-N-acetylhexosaminidase: nagZ_[H] (TVNIR_1608).
* alpha-D-Glucose 6-phosphate <=> beta-D-Fructose 6-phosphate (R02740, EC 5.3.1.9). Catalysed by glucose-6-phosphate isomerase: pgi1_[H] (TVNIR_2808).
* alpha-D-Glucose 6-phosphate <=> D-Fructose 6-phosphate (R13199, EC 5.3.1.9). Catalysed by glucose-6-phosphate isomerase: pgi1_[H].
* D-Glucose 1-phosphate <=> ADP-glucose. ATP + D-Glucose 1-phosphate <=> Diphosphate + ADP-glucose (R00948, EC 2.7.7.27). Catalysed by glucose-1-phosphate adenylyltransferase: TVNIR_1195, TVNIR_1268.
* D-Glucose 1-phosphate => dTDP-glucose. dTTP + D-Glucose 1-phosphate <=> Diphosphate + dTDP-glucose (R02328, EC 2.7.7.24). Catalysed by glucose-1-phosphate thymidylyltransferase: rmlA1_[H] (TVNIR_1928).
* D-Mannose => D-Mannose 6-phosphate. Protein N(pi)-phospho-L-histidine + D-Mannose <=> Protein histidine + D-Mannose 6-phosphate (R02630, EC 2.7.1.191). Catalysed by mannose PTS system EIIA component: manX_[C] (TVNIR_2647).
* D-Fructose => D-Fructose 6-phosphate. ATP + D-Fructose <=> ADP + D-Fructose 6-phosphate (R00760, EC 2.7.1.4). Catalysed by fructokinase: scrK_[H] (TVNIR_3748).

[Modules complete in this genome]
* UDP-Glc biosynthesis, Glc => UDP-Glc (M00549)
* UDP-GlcNAc biosynthesis, prokaryotes, Fru-6P => UDP-GlcNAc (M00909)
* UDP-MurNAc biosynthesis, Fru-6P => UDP-MurNAc (M00995)
* UDP-Xyl/L-Ara biosynthesis, UDP-Glc => UDP-Xyl => UDP-L-Ala (M00997)
* UDP-GlcA/GalA biosynthesis, UDP-Glc => UDP-GlcA => UDP-GalA (M00999)
* UDP-MurNAc biosynthesis, anhMurNAc => UDP-MurNAc (M00996)
* GDP-Man biosynthesis, Fru-6P => GDP-Man (M01000)
